Organism: Vreelandella maris. Proteins placed by automatic annotation (unreviewed entries).

Member: apolipoprotein N-acyltransferase (EC 2.3.1.269). Genes: lnt (HUO07_14925, A0A7Y6RF56), lnt (HUO07_00565, A0A7Y6V6S4)
  N-terminal S-1,2-diacyl-sn-glyceryl-L-cysteinyl-[lipoprotein] + a glycerophospholipid = N-acyl-S-1,2-diacyl-sn-glyceryl-L-cysteinyl-[lipoprotein] + a 2-acyl-sn-glycero-3-phospholipid + H(+) [RHEA:48228]

Pathway: lipoprotein biosynthesis (N-acyl transfer) (protein modification) in Vreelandella maris.
